Pathway: Carbon fixation in photosynthetic organisms - Methanothermus fervidus
KEGG pathway mfv00710
Organism: Methanothermus fervidus (Prokaryotes > Archaea > Methanobacteriota > Methanothermus)
The steps and any description are KEGG's general ones. This genome's genes are matched to them by orthology.
Class: Metabolism > Energy metabolism

Reactions:
* 3-Phospho-D-glycerate => 3-Phospho-D-glyceroyl phosphate. ATP + 3-Phospho-D-glycerate <=> ADP + 3-Phospho-D-glyceroyl phosphate (R01512, EC 2.7.2.3). Catalysed by phosphoglycerate kinase: Mfer_0156.
* 3-Phospho-D-glyceroyl phosphate => D-Glyceraldehyde 3-phosphate. D-Glyceraldehyde 3-phosphate + Orthophosphate + NAD+ <=> 3-Phospho-D-glyceroyl phosphate + NADH + H+ (R01061, EC 1.2.1.59). Catalysed by glyceraldehyde-3-phosphate dehydrogenase (NAD(P)+) (phosphorylating): Mfer_0276.
* 3-Phospho-D-glyceroyl phosphate => D-Glyceraldehyde 3-phosphate. D-Glyceraldehyde 3-phosphate + Orthophosphate + NADP+ <=> 3-Phospho-D-glyceroyl phosphate + NADPH + H+ (R01063, EC 1.2.1.59). Catalysed by glyceraldehyde-3-phosphate dehydrogenase (NAD(P)+) (phosphorylating): Mfer_0276.
* D-Glyceraldehyde 3-phosphate <=> Glycerone phosphate (R01015, EC 5.3.1.1). Catalysed by triosephosphate isomerase (TIM): Mfer_0157.
* D-Ribose 5-phosphate <=> D-Ribulose 5-phosphate (R01056, EC 5.3.1.6). Catalysed by ribose 5-phosphate isomerase A: Mfer_0005.
* Phosphoenolpyruvate => Oxaloacetate. Orthophosphate + Oxaloacetate <=> H2O + Phosphoenolpyruvate + CO2 (R00345, EC 4.1.1.31). Catalysed by phosphoenolpyruvate carboxylase: Mfer_0309.
